Fatty acid beta-oxidation in Mycobacterium stomatepiae

Class: Lipid metabolism. Proteins placed by automatic annotation (unreviewed entries).

Member: enoyl-CoA hydratase (EC 4.2.1.17). Genes: MSTO_16650 (A0A7I7Q532)
  a (3S)-3-hydroxyacyl-CoA = a (2E)-enoyl-CoA + H2O [RHEA:16105]
  a 4-saturated-(3S)-3-hydroxyacyl-CoA = a (3E)-enoyl-CoA + H2O [RHEA:20724]
Member: 3-hydroxyacyl-CoA dehydrogenase (EC 1.1.1.35). Genes: fadB (MSTO_48200, A0A7I7QE42)
  a (3S)-3-hydroxyacyl-CoA + NAD(+) = a 3-oxoacyl-CoA + NADH + H(+) [RHEA:22432]
Other members. Genes: echA21 (MSTO_41250, A0A7I7QC94)
